Streptomyces sp. YS-B37
=======================

Carbohydrate-active enzymes of this genome, by CAZy family (locus or protein name [GenBank protein]).
Taxonomy ID: 3407669
Lineage: cellular organisms; Bacteria; Bacillati; Actinomycetota; Actinomycetes; Kitasatosporales; Streptomycetaceae; Streptomyces; unclassified Streptomyces
Glycoside Hydrolases (GH) in 234 proteins; GlycosylTransferases (GT) in 73 proteins; Polysaccharide Lyases (PL) in 13 proteins; Carbohydrate Esterases (CE) in 17 proteins; Auxiliary Activitys (AA) in 4 proteins; Carbohydrate-Binding Modules (CBM) in 105 proteins

GH1
  ACOB87_27215 [XQH37394.1]
  ACOB87_07970 [XQH33840.1]
  ACOB87_27190 [XQH37389.1]
  ACOB87_28860 [XQH37689.1]
GH2
  ACOB87_40310 [XQH41005.1]
  ACOB87_04515 [XQH33193.1]
  ACOB87_07685 [XQH33789.1]
  ACOB87_03145 [XQH32939.1]
  ACOB87_05865 [XQH33453.1]
  ACOB87_09525 [XQH34129.1]
  ACOB87_01685 [XQH32664.1]
GH3
  ACOB87_12915 [XQH34770.1]
  ACOB87_17905 [XQH35701.1]
  ACOB87_29620 [XQH37828.1]
  ACOB87_27425 [XQH37430.1]
  ACOB87_36430 [XQH39095.1]
  ACOB87_00920 [XQH32517.1]
  ACOB87_15190 [XQH35193.1]
GH3+CBM92+CBM6
  ACOB87_26360 [XQH37246.1]
GH4
  ACOB87_01080 [XQH32548.1]
  ACOB87_07390 [XQH33731.1]
  ACOB87_27950 [XQH37528.1]
  ACOB87_04590 [XQH33207.1]
  ACOB87_07655 [XQH33783.1]
GH5
  ACOB87_04280 [XQH33149.1]
  ACOB87_05500 [XQH33383.1]
  ACOB87_01635 [XQH32654.1]
GH5+CBM2
  ACOB87_19365 [XQH35977.1]
GH6
  ACOB87_14515 [XQH35066.1]
  ACOB87_06145 [XQH33505.1]
  ACOB87_32170 [XQH38306.1]
GH9
  ACOB87_07365 [XQH33726.1]
GH10
  ACOB87_36140 [XQH39039.1]
GH10+CBM2
  ACOB87_17880 [XQH35697.1]
GH11+CBM2
  ACOB87_16030 [XQH35352.1]
GH12
  ACOB87_12880 [XQH34763.1]
GH12+CBM2
  ACOB87_39475 [XQH39667.1]
GH13
  ACOB87_07515 [XQH33756.1]
  ACOB87_14360 (TreS) [XQH35039.1]
  ACOB87_40990 (TreS) [XQH39946.1]
  ACOB87_40995 [XQH39947.1]
  ACOB87_22685 [XQH36582.1]
  ACOB87_14355 [XQH35038.1]
  ACOB87_30765 [XQH38040.1]
  ACOB87_30760 [XQH38039.1]
  ACOB87_09920 (TreY) [XQH34204.1]
  ACOB87_41915 [XQH40125.1]
GH13+CBM41+CBM41+CBM48+GH13
  ACOB87_30775 (PulA) [XQH38042.1]
GH15
  ACOB87_03860 [XQH33071.1]
  ACOB87_33500 [XQH40953.1]
  ACOB87_33160 [XQH38488.1]
  ACOB87_39455 [XQH39663.1]
  ACOB87_11050 [XQH34417.1]
GH16
  ACOB87_01675 [XQH32662.1]
GH16+CBM13
  ACOB87_04770 [XQH33240.1]
GH16+CBM13+CBM13
  ACOB87_42925 [XQH40316.1]
GH16+CBM56
  ACOB87_03925 [XQH33083.1]
GH16+CBM6
  ACOB87_07745 [XQH33800.1]
GH18
  ACOB87_13130 [XQH34809.1]
  ACOB87_39345 [XQH39644.1]
  ACOB87_07415 [XQH33736.1]
  ACOB87_42030 [XQH40148.1]
  ACOB87_24940 [XQH36985.1]
  ACOB87_29030 [XQH37722.1]
GH18+CBM16
  ACOB87_08115 [XQH33869.1]
GH18+CBM35
  ACOB87_01530 [XQH32635.1]
GH18+CBM5
  ACOB87_42260 [XQH40189.1]
GH20
  ACOB87_17250 [XQH35580.1]
  ACOB87_26490 [XQH37270.1]
  ACOB87_05550 [XQH33392.1]
  ACOB87_07345 [XQH33722.1]
  ACOB87_27280 [XQH40878.1]
GH23
  ACOB87_20540 [XQH40795.1]
GH25
  ACOB87_14950 [XQH35148.1]
  ACOB87_33080 [XQH38472.1]
  ACOB87_14200 [XQH35007.1]
GH27
  ACOB87_03205 [XQH32951.1]
GH27+CBM108
  ACOB87_10775 [XQH34365.1]
GH27+CBM13
  ACOB87_37535 [XQH39307.1]
GH27+CBM35
  ACOB87_40800 [XQH39909.1]
GH27+CBM35+CBM13
  ACOB87_04255 [XQH33145.1]
GH27+CBM51
  ACOB87_38270 [XQH39442.1]
GH28
  ACOB87_06110 [XQH33498.1]
  ACOB87_37495 [XQH39299.1]
GH29
  ACOB87_05545 [XQH33391.1]
  ACOB87_42785 [XQH40288.1]
  ACOB87_41840 [XQH40110.1]
GH30
  ACOB87_26875 [XQH37336.1]
GH30+CBM13
  ACOB87_13735 [XQH34918.1]
GH31
  ACOB87_12870 [XQH34761.1]
  ACOB87_26370 (YicI) [XQH37248.1]
  ACOB87_35910 [XQH38998.1]
  ACOB87_07825 [XQH40674.1]
GH32
  ACOB87_02880 [XQH32889.1]
  ACOB87_02900 [XQH32893.1]
GH33
  ACOB87_30610 [XQH38009.1]
  ACOB87_28900 [XQH37697.1]
  ACOB87_08230 [XQH33891.1]
GH35
  ACOB87_31920 [XQH38260.1]
  ACOB87_29470 [XQH37799.1]
  ACOB87_11325 [XQH34470.1]
GH35+CBM51
  ACOB87_42740 [XQH40279.1]
GH36
  ACOB87_06855 [XQH33630.1]
  ACOB87_11290 [XQH34463.1]
  ACOB87_03185 [XQH32947.1]
  ACOB87_37500 [XQH39300.1]
GH38
  ACOB87_07650 [XQH33782.1]
  ACOB87_03140 [XQH32938.1]
  ACOB87_05495 [XQH33382.1]
GH39
  ACOB87_33850 [XQH38610.1]
  ACOB87_43050 [XQH40340.1]
GH39+CBM35+CBM35+CBM35
  ACOB87_37720 [XQH39342.1]
GH39+CBMnc
  ACOB87_11775 [XQH34554.1]
GH42
  ACOB87_25100 [XQH37016.1]
  ACOB87_39030 [XQH39587.1]
  ACOB87_11295 [XQH34464.1]
  ACOB87_42040 [XQH40150.1]
  ACOB87_12890 [XQH34765.1]
GH43
  ACOB87_01705 [XQH32668.1]
GH43+CBM13
  ACOB87_09570 [XQH34137.1]
  ACOB87_11350 [XQH34475.1]
GH43+CBM42
  ACOB87_05185 [XQH33321.1]
  ACOB87_10100 [XQH34237.1]
GH43+CBM91
  ACOB87_32825 [XQH38426.1]
  ACOB87_09620 [XQH34147.1]
  ACOB87_36135 [XQH39038.1]
GH46
  ACOB87_31820 [XQH38240.1]
  ACOB87_03475 [XQH32999.1]
GH51
  ACOB87_29465 [XQH37798.1]
GH53
  ACOB87_08035 [XQH33853.1]
  ACOB87_25095 [XQH37015.1]
GH54+CBM13+CBM13
  ACOB87_43700 [XQH40463.1]
GH54+CBM42
  ACOB87_30185 [XQH37931.1]
GH55
  ACOB87_07990 [XQH33844.1]
GH59+CBM13+CBM13
  ACOB87_40015 [XQH39767.1]
GH63
  ACOB87_29090 [XQH37733.1]
GH64
  ACOB87_41665 [XQH40075.1]
  ACOB87_41745 [XQH40091.1]
GH64+CBM6
  ACOB87_43415 [XQH40408.1]
GH65+CBM32
  ACOB87_16000 [XQH35346.1]
GH74
  ACOB87_12895 [XQH34766.1]
GH74+CBM2
  ACOB87_08295 [XQH33903.1]
GH75
  ACOB87_08260 [XQH33896.1]
  ACOB87_39300 [XQH39636.1]
GH75+CBM35
  ACOB87_01535 [XQH32636.1]
GH76
  ACOB87_37530 [XQH39306.1]
  ACOB87_07380 [XQH33729.1]
  ACOB87_37540 [XQH39308.1]
GH77
  ACOB87_28005 (MalQ) [XQH37539.1]
GH78
  ACOB87_01970 [XQH32716.1]
  ACOB87_43705 [XQH40464.1]
  ACOB87_07375 [XQH33728.1]
  ACOB87_04965 [XQH33278.1]
GH87+CBM32
  ACOB87_07510 [XQH33755.1]
GH87+CBM32+CBM32
  ACOB87_02655 [XQH32847.1]
GH87+CBM6+CBM32
  ACOB87_02660 [XQH32848.1]
GH92
  ACOB87_10760 [XQH40707.1]
  ACOB87_03340 (fragment) [XQH32976.1]
  ACOB87_08110 [XQH33868.1]
  ACOB87_41750 [XQH40092.1]
  ACOB87_05860 [XQH33452.1]
GH92+CBM13
  ACOB87_42890 [XQH40309.1]
GH93+CBM13+CBM13
  ACOB87_11280 (fragment) [XQH34461.1]
GH95
  ACOB87_40805 [XQH39910.1]
  ACOB87_12885 [XQH34764.1]
GH106
  ACOB87_03510 [XQH33006.1]
GH110
  ACOB87_36550 [XQH39119.1]
GH114
  ACOB87_01055 [XQH32543.1]
  ACOB87_01475 [XQH32624.1]
GH115
  ACOB87_25630 [XQH37114.1]
GH125
  ACOB87_37505 [XQH39301.1]
GH127
  ACOB87_11755 (fragment) [XQH34551.1]
GH128
  ACOB87_10420 [XQH34296.1]
GH141+CBM32+CBM32
  ACOB87_06175 (fragment) [XQH40658.1]
GH152
  ACOB87_10425 [XQH34297.1]
GH154
  ACOB87_06140 [XQH33504.1]
  ACOB87_09550 [XQH34133.1]
GH158+CBM32
  ACOB87_01450 [XQH32619.1]
GH171
  ACOB87_34060 [XQH38652.1]
GH176
  ACOB87_24720 [XQH36943.1]
  ACOB87_29085 [XQH37732.1]
  ACOB87_12210 [XQH34639.1]
GH178
  ACOB87_30110 [XQH37917.1]
GH184
  ACOB87_15750 [XQH35298.1]
GH195+CBM32
  ACOB87_02650 [XQH32846.1]
GHnc
  ACOB87_42765 [XQH40284.1]
  ACOB87_18460 [XQH35806.1]
  ACOB87_05910 [XQH33462.1]
  ACOB87_08040 [XQH33854.1]
  ACOB87_33340 [XQH38522.1]
  ACOB87_41910 [XQH40124.1]
  ACOB87_16255 [XQH35397.1]
  ACOB87_27730 [XQH37485.1]
  ACOB87_15530 [XQH35257.1]
  ACOB87_40170 [XQH39797.1]
  ACOB87_30010 [XQH37898.1]
  ACOB87_38415 [XQH39470.1]
  ACOB87_25130 [XQH37022.1]
  ACOB87_32055 [XQH38285.1]
GHnc+CBM50
  ACOB87_18165 [XQH35749.1]
  ACOB87_33630 [XQH38571.1]
  ACOB87_05890 [XQH33458.1]
GT1
  ACOB87_10265 [XQH34268.1]
  ACOB87_39205 [XQH39617.1]
  ACOB87_01250 [XQH32581.1]
  ACOB87_04260 [XQH40647.1]
  ACOB87_01890 [XQH32700.1]
GT2
  ACOB87_10680 [XQH34348.1]
  ACOB87_16620 [XQH35466.1]
  ACOB87_04315 [XQH33156.1]
  ACOB87_17175 [XQH35565.1]
  ACOB87_39710 [XQH39711.1]
  ACOB87_14525 [XQH35068.1]
  ACOB87_06160 [XQH33508.1]
  ACOB87_26275 [XQH37233.1]
  ACOB87_16610 [XQH35464.1]
  ACOB87_09265 [XQH40694.1]
  ACOB87_25970 [XQH37179.1]
  ACOB87_21315 [XQH36328.1]
  ACOB87_35740 [XQH38964.1]
  ACOB87_38710 [XQH39526.1]
  ACOB87_24550 [XQH36910.1]
  ACOB87_28505 [XQH37627.1]
  ACOB87_26285 [XQH37235.1]
  ACOB87_33870 [XQH38614.1]
  ACOB87_23465 [XQH36722.1]
  ACOB87_00960 [XQH32525.1]
  ACOB87_26280 [XQH37234.1]
  ACOB87_06635 [XQH33593.1]
GT4
  ACOB87_01245 [XQH32580.1]
  ACOB87_30100 [XQH37915.1]
  ACOB87_33490 [XQH38545.1]
  ACOB87_15545 [XQH35260.1]
  ACOB87_06670 [XQH33599.1]
  ACOB87_27770 [XQH37493.1]
  ACOB87_31235 [XQH38130.1]
  ACOB87_07890 [XQH33825.1]
  ACOB87_05875 (GlgA) [XQH33455.1]
  ACOB87_27745 [XQH37488.1]
  ACOB87_06710 [XQH33606.1]
  ACOB87_42310 [XQH40199.1]
  ACOB87_28095 [XQH40889.1]
  ACOB87_35180 [XQH38854.1]
  ACOB87_01130 [XQH32557.1]
  ACOB87_29410 [XQH37788.1]
  ACOB87_35795 [XQH38975.1]
  ACOB87_35800 [XQH38976.1]
  ACOB87_20025 (MshA) [XQH36099.1]
GT20
  ACOB87_19605 [XQH36021.1]
GT28
  ACOB87_41220 [XQH39988.1]
  ACOB87_31500 (MurG) [XQH38177.1]
GT35
  ACOB87_14345 [XQH35036.1]
GT39
  ACOB87_18480 [XQH35810.1]
GT51
  ACOB87_23065 (fragment) [XQH36650.1]
  ACOB87_21830 [XQH36422.1]
  ACOB87_23670 [XQH36756.1]
  ACOB87_16270 [XQH35400.1]
  ACOB87_26770 [XQH37320.1]
  ACOB87_29795 [XQH40913.1]
GT81
  ACOB87_19600 [XQH36020.1]
GT87
  ACOB87_29955 [XQH37887.1]
  ACOB87_39105 [XQH39599.1]
GT119
  ACOB87_28310 (RodA) [XQH37593.1]
  ACOB87_22155 [XQH36484.1]
  ACOB87_14880 [XQH35135.1]
  ACOB87_31495 (FtsW) [XQH38176.1]
GTnc
  ACOB87_33675 [XQH38579.1]
  ACOB87_09260 [XQH34079.1]
  ACOB87_33865 [XQH38613.1]
  ACOB87_06940 [XQH33647.1]
  ACOB87_26030 [XQH37189.1]
  ACOB87_23935 [XQH36803.1]
  ACOB87_05760 [XQH33433.1]
PL1
  ACOB87_32840 [XQH38429.1]
  ACOB87_37640 [XQH39326.1]
  ACOB87_22500 [XQH36547.1]
PL3
  ACOB87_37635 [XQH39325.1]
PL4
  ACOB87_09560 [XQH34135.1]
PL7
  ACOB87_25315 [XQH37056.1]
PL9
  ACOB87_32855 [XQH40947.1]
PL11
  ACOB87_08300 [XQH33904.1]
PL12
  ACOB87_06685 [XQH33601.1]
PL26
  ACOB87_35110 [XQH38842.1]
PL38
  ACOB87_35615 [XQH38939.1]
PL42
  ACOB87_04905 [XQH33266.1]
PLnc
  ACOB87_20015 (fragment) [XQH36097.1]
CE1+CBM2
  ACOB87_37645 [XQH39327.1]
CE4
  ACOB87_09330 [XQH40695.1]
  ACOB87_05360 [XQH33355.1]
  ACOB87_38895 [XQH39561.1]
CE4+CBM2
  ACOB87_16025 [XQH35351.1]
CE4+GT2
  ACOB87_24950 [XQH36987.1]
  ACOB87_26405 [XQH37253.1]
CE7
  ACOB87_39230 [XQH39622.1]
CE8
  ACOB87_32850 [XQH40946.1]
  ACOB87_09565 [XQH34136.1]
  ACOB87_32845 [XQH38430.1]
CE9
  ACOB87_19630 (NagA) [XQH40791.1]
CE12
  ACOB87_09555 [XQH34134.1]
  ACOB87_32835 [XQH38428.1]
CE14
  ACOB87_42710 [XQH40273.1]
  ACOB87_15820 (MshB) [XQH35311.1]
  ACOB87_16640 (McA) [XQH40757.1]
AA10
  ACOB87_10005 [XQH34220.1]
  ACOB87_33810 [XQH38603.1]
  ACOB87_27015 [XQH37361.1]
AA10+CBM2
  ACOB87_10765 [XQH34363.1]
CBM2
  ACOB87_09475 [XQH34119.1]
CBM2+GH18
  ACOB87_27180 [XQH37387.1]
  ACOB87_14665 [XQH35095.1]
  ACOB87_01645 [XQH32656.1]
CBM2+GH48
  ACOB87_08290 [XQH33902.1]
  ACOB87_39485 [XQH39669.1]
CBM2+GH5
  ACOB87_08285 [XQH33901.1]
CBM2+GH6
  ACOB87_39490 [XQH39670.1]
  ACOB87_08280 [XQH33900.1]
CBM3+GHnc
  ACOB87_07350 [XQH33723.1]
CBM4+GH9
  ACOB87_06150 [XQH33506.1]
CBM6
  ACOB87_43015 [XQH40333.1]
CBM11+GH3
  ACOB87_13730 [XQH34917.1]
CBM12+GH19
  ACOB87_08095 [XQH33865.1]
CBM13
  ACOB87_01365 [XQH32604.1]
  ACOB87_03690 [XQH33039.1]
  ACOB87_39405 [XQH39654.1]
  ACOB87_11530 [XQH34507.1]
  ACOB87_01610 [XQH32650.1]
CBM13+GH18
  ACOB87_03680 [XQH33037.1]
CBM13+GH19
  ACOB87_01615 [XQH40621.1]
CBM13+GH55
  ACOB87_03685 [XQH33038.1]
CBM16+GH18
  ACOB87_07645 [XQH33781.1]
  ACOB87_12945 [XQH34774.1]
  ACOB87_16465 [XQH40756.1]
CBM32+CBM32+CBM32+GH2
  ACOB87_03210 [XQH32952.1]
CBM32+CBM32+CBM32+GH87
  ACOB87_08515 [XQH33945.1]
CBM32+CBM32+GH16
  ACOB87_07965 [XQH33839.1]
CBM32+CBM32+GH55
  ACOB87_01435 [XQH32616.1]
CBM32+GH64
  ACOB87_08520 [XQH33946.1]
CBM32+GH92+CBM32
  ACOB87_10750 [XQH34361.1]
CBM35
  ACOB87_19640 [XQH36026.1]
CBM35+CBM35+GH31
  ACOB87_01745 [XQH40623.1]
CBM42
  ACOB87_32615 [XQH38386.1]
CBM48+GH13
  ACOB87_09950 (TreZ) [XQH34210.1]
  ACOB87_41010 (GlgX) [XQH41016.1]
  ACOB87_14375 (GlgB) [XQH40737.1]
  ACOB87_14275 (GlgX) [XQH35022.1]
  ACOB87_09915 (GlgX) [XQH34203.1]
  ACOB87_40980 (GlgB) [XQH39944.1]
CBM50
  ACOB87_06850 [XQH33629.1]
  ACOB87_18170 [XQH35750.1]
  ACOB87_10340 [XQH34282.1]
CBM63
  ACOB87_03100 [XQH32931.1]
CBM67+CBM67+GH78
  ACOB87_37480 [XQH39296.1]
CBMnc
  ACOB87_01665 [XQH32660.1]
  ACOB87_01655 [XQH32658.1]
  ACOB87_04550 [XQH33199.1]
  ACOB87_20650 [XQH36215.1]
  ACOB87_04460 [XQH33183.1]
  ACOB87_36425 [XQH39094.1]